Organism: Chitinophaga agrisoli. Proteins placed by automatic annotation (unreviewed entries).

Member: N-acetylmuramic acid 6-phosphate etherase (EC 4.2.1.126). Genes: murQ (F0L74_23790, A0A5B2VLN2), murQ (F0L74_28590, A0A5B2VN76)
  N-acetyl-D-muramate 6-phosphate + H2O = N-acetyl-D-glucosamine 6-phosphate + (R)-lactate [RHEA:26410]

Pathway: N-acetylmuramate degradation (amino-sugar metabolism) in Chitinophaga agrisoli.
